# Fructose and mannose metabolism - Gambusia affinis (western mosquitofish)
KEGG pathway gaf00051
Organism: Gambusia affinis (western mosquitofish) (Eukaryotes > Animals > Fishes > other Teleostei)
Genes are placed on KEGG's reference pathway by orthology. The organism may not use every step.
Class: Metabolism > Carbohydrate metabolism

GDP-Man biosynthesis, Man => GDP-Man (module M01015, complete in this genome)
(1) D-Mannose => D-Mannose 6-phosphate. ATP + D-Mannose <=> ADP + D-Mannose 6-phosphate (R01326, EC 2.7.1.1). Catalysed by hexokinase: 122842551, 122842563, 122845359, 122845360, hk2 (122828229), 122829199.
(2) D-Mannose 6-phosphate <=> D-Mannose 1-phosphate (R01818, EC 5.4.2.8). Catalysed by phosphomannomutase: pmm1 (122822186), pmm2 (122828960).
(3) D-Mannose 1-phosphate => GDP-mannose. GTP + D-Mannose 1-phosphate <=> Diphosphate + GDP-mannose (R00885, EC 2.7.7.13). Catalysed by mannose-1-phosphate guanylyltransferase: gmppb (122834007), gmppaa (122839706).

GDP-L-Fuc biosynthesis, GDP-Man => GDP-L-Fuc (module M01016, complete in this genome)
(1) GDP-mannose => GDP-4-dehydro-6-deoxy-D-mannose. GDP-mannose <=> GDP-4-dehydro-6-deoxy-D-mannose + H2O (R00888, EC 4.2.1.47). Catalysed by GDPmannose 4,6-dehydratase: gmds (122837982).
(2) GDP-4-dehydro-6-deoxy-D-mannose => GDP-L-fucose. GDP-L-fucose + NADP+ <=> GDP-4-dehydro-6-deoxy-D-mannose + NADPH + H+ (R05692, EC 1.1.1.271). Catalysed by GDP-L-fucose synthase: 122837986.

Further reactions
- D-Fructose 6-phosphate <=> D-Mannose 6-phosphate. D-Mannose 6-phosphate <=> D-Fructose 6-phosphate (R00772, EC 5.3.1.8). Catalysed by mannose-6-phosphate isomerase: mpi (122835972).
- D-Fructose => D-Fructose 6-phosphate. ATP + D-Fructose <=> ADP + D-Fructose 6-phosphate (R00760, EC 2.7.1.1). Catalysed by hexokinase: 122842551, 122842563, 122845359, 122845360, hk2, 122829199.
- D-Fructose 6-phosphate => D-Fructose 1,6-bisphosphate. ATP + D-Fructose 6-phosphate <=> ADP + D-Fructose 1,6-bisphosphate (R00756, EC 2.7.1.11). Catalysed by 6-phosphofructokinase 1: 122841635, pfkpa (122824319), pfkma (122837412), pfkmb (122834266), pfkla (122839302).
- D-Fructose 1,6-bisphosphate => D-Fructose 6-phosphate. D-Fructose 1,6-bisphosphate + H2O <=> D-Fructose 6-phosphate + Orthophosphate (R00762, EC 3.1.3.11). Catalysed by fructose-1,6-bisphosphatase I: fbp1b (122847251), 122828483, fbp2 (122828491).
- D-Fructose 1,6-bisphosphate <=> D-Glyceraldehyde 3-phosphate. D-Fructose 1,6-bisphosphate <=> Glycerone phosphate + D-Glyceraldehyde 3-phosphate (R01068, EC 4.1.2.13). Catalysed by fructose-bisphosphate aldolase, class I: aldoab (122823574), aldocb (122844399), aldoca (122833110), aldob (122837625).
- D-Glyceraldehyde 3-phosphate <=> Glycerone phosphate (R01015, EC 5.3.1.1). Catalysed by triosephosphate isomerase (TIM): tpi1b (122830992), 122843482.
- beta-D-Fructose 2,6-bisphosphate => D-Fructose 6-phosphate. beta-D-Fructose 2,6-bisphosphate + H2O <=> D-Fructose 6-phosphate + Orthophosphate (R00763, EC 3.1.3.46). Catalysed by 6-phosphofructo-2-kinase / fructose-2,6-biphosphatase 3: pfkfb3 (122826257); fructose-2,6-bisphosphatase: tigarb (122826208), tigara (122835107); 6-phosphofructo-2-kinase / fructose-2,6-biphosphatase 1: si:dkey-96f10.1 (122830924), 122835012; 6-phosphofructo-2-kinase / fructose-2,6-biphosphatase 2: 122838554, pfkfb2b (122834232); 6-phosphofructo-2-kinase / fructose-2,6-biphosphatase 4: 122834337, pfkfb4b (122834692).
- D-Fructose => D-Fructose 1-phosphate. ATP + D-Fructose <=> ADP + D-Fructose 1-phosphate (R00866, EC 2.7.1.3). Catalysed by ketohexokinase: khk (122834661).
- D-Fructose 1-phosphate <=> Glycerone phosphate + D-Glyceraldehyde (R02568, EC 4.1.2.13). Catalysed by fructose-bisphosphate aldolase, class I: aldoab, aldocb, aldoca, aldob.
- D-Glyceraldehyde => D-Glyceraldehyde 3-phosphate. ATP + D-Glyceraldehyde <=> ADP + D-Glyceraldehyde 3-phosphate (R01059, EC 2.7.1.28). Catalysed by triose/dihydroxyacetone kinase / FAD-AMP lyase (cyclizing): tkfc (122820269).
- beta-D-Fructose 2,6-bisphosphate => beta-D-Fructose 6-phosphate. beta-D-Fructose 2,6-bisphosphate + H2O <=> beta-D-Fructose 6-phosphate + Orthophosphate (R02731, EC 3.1.3.46). Catalysed by 6-phosphofructo-2-kinase / fructose-2,6-biphosphatase 3: pfkfb3; fructose-2,6-bisphosphatase: tigarb, tigara.
- D-Sorbitol <=> D-Fructose. D-Sorbitol + NAD+ <=> D-Fructose + NADH + H+ (R00875, EC 1.1.1.14). Catalysed by L-iditol 2-dehydrogenase: sord (122821956).
- D-Sorbitol <=> alpha-D-Glucose. D-Sorbitol + NADP+ <=> alpha-D-Glucose + NADPH + H+ (R01787, EC 1.1.1.21). Catalysed by aldehyde reductase: 122826708.
- L-Fucose => L-Fucose 1-phosphate. ATP + L-Fucose <=> ADP + L-Fucose 1-phosphate (R03161, EC 2.7.1.52). Catalysed by fucokinase: 122836161.
- L-Fucose 1-phosphate <=> GDP-L-fucose. GTP + L-Fucose 1-phosphate <=> Diphosphate + GDP-L-fucose (R01951, EC 2.7.7.30). Catalysed by fucose-1-phosphate guanylyltransferase: fpgt (122838231).
- L-Fuconate => 2-Dehydro-3-deoxy-L-fuconate. L-Fuconate <=> 2-Dehydro-3-deoxy-L-fuconate + H2O (R03688, EC 4.2.1.68). Catalysed by L-fuconate dehydratase: enosf1 (122824532).

Compounds on the reference map, across all species
D-Fructose 6-phosphate; D-Fructose; GDP-mannose; Glycerone phosphate; D-Glyceraldehyde 3-phosphate; D-Mannose; (S)-Lactate; L-Sorbose; alpha-D-Glucose; D-Mannose 6-phosphate; GDP-L-fucose; D-Fructose 1,6-bisphosphate; Mannitol; (S)-Lactaldehyde; Mannan; L-Rhamnose; D-Glyceraldehyde; D-Mannose 1-phosphate; D-Mannitol 1-phosphate; beta-D-Fructose 2,6-bisphosphate; D-Sorbitol; L-Rhamnulose; GDP-D-mannuronate; L-Fucose; D-Fructose 1-phosphate; Sorbitol 6-phosphate; L-Fuculose 1-phosphate; L-Rhamnulose 1-phosphate; GDP-4-dehydro-6-deoxy-D-mannose; Fructan; D-Allose; L-Fuconate; L-Fuculose; (Alginate)n; L-Rhamnonate; L-Rhamnofuranose; 1,4-beta-D-Mannan; Sorbose 1-phosphate; D-Allose 6-phosphate; GDP-6-deoxy-D-talose; L-Fucose 1-phosphate; L-Rhamnono-1,4-lactone; GDP-6-deoxy-D-mannose; beta-D-Fructose 2-phosphate; 2-Dehydro-3-deoxy-L-fuconate; 2-Dehydro-3-deoxy-L-rhamnonate; (beta-D-Mannuronate)n; Oligouronide with 4-deoxy-alpha-L-erythro-hex-4-enopyranuronosyl group; ADP-mannose; 2-(alpha-D-Mannosyl)-3-phosphoglycerate; 2-O-(alpha-D-Mannosyl)-D-glycerate; L-Fucono-1,5-lactone; D-Allulose 6-phosphate; 2,4-Diketo-3-deoxy-L-fuconate; beta-L-Fucopyranose

Modules complete in this genome
- GDP-L-Fuc biosynthesis, GDP-Man => GDP-L-Fuc (M01016)
- GDP-Man biosynthesis, Man => GDP-Man (M01015)
- GDP-Man biosynthesis, Fru-6P => GDP-Man (M01000)

Related pathways
- Glycolysis / Gluconeogenesis; Galactose metabolism; Ascorbate and aldarate metabolism; N-Glycan biosynthesis; Amino sugar and nucleotide sugar metabolism; Pyruvate metabolism
